EMBL GEMs Parapedobacter composti DSM 22900: Purine and Pyrimidine Biosynthesis
Organism: Parapedobacter composti DSM 22900
23 reactions and 22 genes.
The model file names no subsystems; reactions are grouped by the subsystem or pathway that their identifiers have in BiGG, VMH, KEGG or MetaCyc, so a group may be only a fragment of its pathway.

1. Adenylosuccinate synthase (ADSS), EC 6.3.4.4
   L-Aspartate + GTP + IMP => N6-(1,2-Dicarboxyethyl)-AMP + GDP + 2 H+ + Phosphate  (cytosol)
   Genes: WP_090972671.1

2. Adenylsuccinate lyase (ADSL1r), EC 4.3.2.2
   N6-(1,2-Dicarboxyethyl)-AMP <=> AMP + Fumarate  (cytosol)
   Genes: WP_090970665.1

3. Adenylosuccinate lyase (ADSL2r), EC 4.3.2.2
   (S)-2-[5-Amino-1-(5-phospho-D-ribosyl)imidazole-4-carboxamido]succinate <=> 5-Amino-1-(5-Phospho-D-ribosyl)imidazole-4-carboxamide + Fumarate  (cytosol)
   Genes: WP_090970665.1

4. Phosphoribosylaminoimidazolecarboxamide formyltransferase (AICART), EC 2.1.2.3
   10-Formyltetrahydrofolate + 5-Amino-1-(5-Phospho-D-ribosyl)imidazole-4-carboxamide <=> 5-Formamido-1-(5-phospho-D-ribosyl)imidazole-4-carboxamide + 5,6,7,8-Tetrahydrofolate  (cytosol)
   Genes: WP_090972490.1

5. IMP cyclohydrolase (IMPC), EC 3.5.4.10
   H2O + IMP <=> 5-Formamido-1-(5-phospho-D-ribosyl)imidazole-4-carboxamide  (cytosol)
   Genes: WP_090972490.1

6. Phosphoribosylglycinamide formyltransferase (GARFT), EC 2.1.2.2
   10-Formyltetrahydrofolate + N1-(5-Phospho-D-ribosyl)glycinamide <=> N2-Formyl-N1-(5-phospho-D-ribosyl)glycinamide + H+ + 5,6,7,8-Tetrahydrofolate  (cytosol)
   Genes: WP_090972488.1

7. Phosphoribosylformylglycinamidine synthase (PRFGS), EC 6.3.5.3
   ATP + N2-Formyl-N1-(5-phospho-D-ribosyl)glycinamide + L-Glutamine + H2O => ADP + 2-(Formamido)-N1-(5-phospho-D-ribosyl)acetamidine + L-Glutamate + H+ + Phosphate  (cytosol)
   Genes: WP_090970922.1

8. Phosphoribosylaminoimidazole synthase (PRAIS), EC 6.3.3.1
   ATP + 2-(Formamido)-N1-(5-phospho-D-ribosyl)acetamidine => ADP + 5-amino-1-(5-phospho-D-ribosyl)imidazole + 2 H+ + Phosphate  (cytosol)
   Genes: WP_090974002.1

9. Aspartate carbamoyltransferase (ASPCT), EC 2.1.3.2
   L-Aspartate + Carbamoyl phosphate => N-Carbamoyl-L-aspartate + H+ + Phosphate  (cytosol)
   Genes: WP_090974191.1

10. Dihydroorotase (DHORTS), EC 3.5.2.3
   (S)-Dihydroorotate + H2O <=> N-Carbamoyl-L-aspartate + H+  (cytosol)
   Genes: WP_090970492.1 or WP_090970507.1 or WP_090974445.1

11. CTP synthase (glutamine) (CTPS2), EC 6.3.4.2
   ATP + L-Glutamine + H2O + UTP => ADP + CTP + L-Glutamate + 2 H+ + Phosphate  (cytosol)
   Genes: WP_090970769.1

12. Dihydoorotic acid dehydrogenase (quinone8) (DHORD2)
   (S)-Dihydroorotate + Ubiquinone-8 => Orotate + Ubiquinol-8  (cytosol)
   Genes: WP_090972536.1

13. Orotate phosphoribosyltransferase (ORPT), EC 2.4.2.10
   Orotidine 5'-phosphate + Diphosphate <=> Orotate + 5-Phospho-alpha-D-ribose 1-diphosphate  (cytosol)
   Genes: WP_090974497.1

14. Glutamine phosphoribosyldiphosphate amidotransferase (GLUPRT), EC 2.4.2.14
   L-Glutamine + H2O + 5-Phospho-alpha-D-ribose 1-diphosphate => L-Glutamate + Diphosphate + 5-Phospho-beta-D-ribosylamine  (cytosol)
   Genes: WP_090972797.1

15. Phosphoribosylglycinamide synthase (PRAGSr), EC 6.3.4.13
   ATP + Glycine + 5-Phospho-beta-D-ribosylamine <=> ADP + N1-(5-Phospho-D-ribosyl)glycinamide + H+ + Phosphate  (cytosol)
   Genes: WP_090973824.1

16. Dihydroorotic acid (menaquinone-8) (DHORD5)
   (S)-Dihydroorotate + Menaquinone 8 => Menaquinol 8 + Orotate  (cytosol)
   Genes: WP_090972536.1

17. Dihydoorotic acid dehydrogenase  irreversible (DHORDi), EC 1.3.99.11
   (S)-Dihydroorotate + O2 => Hydrogen peroxide + Orotate  (cytosol)
   Genes: WP_090972536.1

18. IMP dehydrogenase (IMPD), EC 1.1.1.205
   H2O + IMP + NAD+ => H+ + NADH + Xanthosine 5'-phosphate  (cytosol)
   Genes: WP_090970566.1 or WP_090972551.1

19. GMP synthase (GMPS), EC 6.3.5.2
   ATP + Ammonium + Xanthosine 5'-phosphate => AMP + GMP + 2 H+ + Diphosphate  (cytosol)
   Genes: WP_090974044.1

20. Guanylate kinase  GMPdATP (GK2), EC 2.7.4.8
   DATP + GMP <=> DADP + GDP  (cytosol)
   Genes: WP_090971810.1 or WP_090975104.1

21. GMP synthase (GMPS2), EC 6.3.5.2
   ATP + L-Glutamine + H2O + Xanthosine 5'-phosphate => AMP + L-Glutamate + GMP + 2 H+ + Diphosphate  (cytosol)
   Genes: WP_090974044.1

22. Orotidine-5'-phosphate decarboxylase (OMPDC), EC 4.1.1.23
   H+ + Orotidine 5'-phosphate => CO2 + UMP  (cytosol)
   Genes: WP_090974788.1

23. Phosphoribosylaminoimidazolesuccinocarboxamide synthase (PRASCSi), EC 6.3.2.6
   5-amino-1-(5-phospho-D-ribosyl)imidazole-4-carboxylate + L-Aspartate + ATP => (S)-2-[5-Amino-1-(5-phospho-D-ribosyl)imidazole-4-carboxamido]succinate + ADP + H+ + Phosphate  (cytosol)
   Genes: WP_090970977.1